(R)-pantothenate biosynthesis in Consotaella salsifontis

Class: Cofactor biosynthesis. Proteins placed by automatic annotation (unreviewed entries).

Sub-pathway: (R)-pantoate from 3-methyl-2-oxobutanoate
Step 2 of 2: 2-dehydropantoate 2-reductase (EC 1.1.1.169). Genes: SAMN05428963_104290 (A0A1T4Q114), SAMN05428963_11323 (A0A1T4SQK8)
  (R)-pantoate + NADP(+) = 2-dehydropantoate + NADPH + H(+) [RHEA:16233]
